Lipid metabolism > glycerolipid biosynthesis > phosphatidylcholine > choline homeostasis > phosphocholine phosphatase
Allium sativum, MapMan bin assignment (PLAZA 5.0)

Identifier: 5.2.5.5.1
Parent bin: Lipid metabolism > glycerolipid biosynthesis > phosphatidylcholine > choline homeostasis

Genes assigned to this bin (16):
- Asa4G04883
- Asa4G06384
- Asa5G01053
- Asa5G01054
- Asa5G01059
- Asa5G01262
- Asa5G01263
- Asa5G01264
- Asa5G01265
- Asa6G05418
- Asa6G06087
- Asa6G06088
- Asa6G06089
- Asa6G06095
- Asa7G03857
- Asa8G05880
